# Biotin metabolism - Cajanus cajan (pigeon pea)
KEGG pathway ccaj00780
Organism: Cajanus cajan (pigeon pea) (Eukaryotes > Plants > Eudicots > Pea family)
The steps and any description are KEGG's general ones. This genome's genes are matched to them by orthology.
Class: Metabolism > Metabolism of cofactors and vitamins

Biotin biosynthesis, pimeloyl-ACP/CoA => biotin (module M00123, complete in this genome)
1) Pimeloyl-[acyl-carrier protein] => 8-Amino-7-oxononanoate. Pimeloyl-[acyl-carrier protein] + L-Alanine <=> 8-Amino-7-oxononanoate + Acyl-carrier protein + CO2 (R10124, EC 2.3.1.47). Catalysed by 8-amino-7-oxononanoate synthase: BIOF (109790612).
2) New starting compound: Pimeloyl-CoA => 8-Amino-7-oxononanoate. Pimeloyl-CoA + L-Alanine <=> 8-Amino-7-oxononanoate + CoA + CO2 (R03210, EC 2.3.1.47). Catalysed by 8-amino-7-oxononanoate synthase: BIOF.
3) 8-Amino-7-oxononanoate => 7,8-Diaminononanoate. S-Adenosyl-L-methionine + 8-Amino-7-oxononanoate <=> S-Adenosyl-4-methylthio-2-oxobutanoate + 7,8-Diaminononanoate (R03231, EC 2.6.1.62). Catalysed by bifunctional dethiobiotin synthetase / spermidine---8-amino-7-oxononanoate transaminase: BIO1 (109808728).
4) 7,8-Diaminononanoate => Dethiobiotin. ATP + 7,8-Diaminononanoate + CO2 <=> ADP + Orthophosphate + Dethiobiotin (R03182, EC 6.3.3.3). Catalysed by bifunctional dethiobiotin synthetase / spermidine---8-amino-7-oxononanoate transaminase: BIO1.
5) Dethiobiotin => Biotin. Dethiobiotin + Sulfur donor + 2 S-Adenosyl-L-methionine + 2 e- + 2 H+ <=> Biotin + 2 L-Methionine + 2 5'-Deoxyadenosine (R01078, EC 2.8.1.6). Catalysed by biotin synthase: BIO2 (109799184).

Pimeloyl-ACP biosynthesis, BioC-BioH pathway, malonyl-ACP => pimeloyl-ACP (module M00572, partly present)
1) Malonyl-[acyl-carrier protein] => Malonyl-[acp] methyl ester. Reaction R09543. No gene is listed for this step.
2) Malonyl-[acp] methyl ester => 3-Ketoglutaryl-[acp] methyl ester. Malonyl-[acp] methyl ester + Malonyl-[acyl-carrier protein] <=> 3-Ketoglutaryl-[acp] methyl ester + CO2 + Acyl-carrier protein (R10115, EC 2.3.1.179). Catalysed by 3-oxoacyl-[acyl-carrier-protein] synthase II: 109792397, 109808112, 109808574, KASI (109813216), 109818473.
3) 3-Ketoglutaryl-[acp] methyl ester => 3-Hydroxyglutaryl-[acp] methyl ester. 3-Ketoglutaryl-[acp] methyl ester + NADPH + H+ <=> 3-Hydroxyglutaryl-[acp] methyl ester + NADP+ (R10116, EC 1.1.1.100). Catalysed by 3-oxoacyl-[acyl-carrier protein] reductase: 109802090, 109802822, 109803613, 109810737.
4) 3-Hydroxyglutaryl-[acp] methyl ester => Enoylglutaryl-[acp] methyl ester. 3-Hydroxyglutaryl-[acp] methyl ester <=> Enoylglutaryl-[acp] methyl ester + H2O (R10117, EC 4.2.1.59). Catalysed by 3-hydroxyacyl-[acyl-carrier-protein] dehydratase: 109804696, 109804876.
5) Enoylglutaryl-[acp] methyl ester => Glutaryl-[acp] methyl ester. Enoylglutaryl-[acp] methyl ester + NADPH + H+ <=> Glutaryl-[acp] methyl ester + NADP+ (R10118, EC 1.3.1.10). Catalysed by enoyl-[acyl-carrier protein] reductase I: MOD1 (109798476), 109814288.
6) Glutaryl-[acp] methyl ester => 3-Ketopimeloyl-[acp] methyl ester. Glutaryl-[acp] methyl ester + Malonyl-[acyl-carrier protein] <=> 3-Ketopimeloyl-[acp] methyl ester + CO2 + Acyl-carrier protein (R10119, EC 2.3.1.179). Catalysed by 3-oxoacyl-[acyl-carrier-protein] synthase II: 109792397, 109808112, 109808574, KASI, 109818473.
7) 3-Ketopimeloyl-[acp] methyl ester => 3-Hydroxypimeloyl-[acp] methyl ester. 3-Ketopimeloyl-[acp] methyl ester + NADPH + H+ <=> 3-Hydroxypimeloyl-[acp] methyl ester + NADP+ (R10120, EC 1.1.1.100). Catalysed by 3-oxoacyl-[acyl-carrier protein] reductase: 109802090, 109802822, 109803613, 109810737.
8) 3-Hydroxypimeloyl-[acp] methyl ester => Enoylpimeloyl-[acp] methyl ester. 3-Hydroxypimeloyl-[acp] methyl ester <=> Enoylpimeloyl-[acp] methyl ester + H2O (R10121, EC 4.2.1.59). Catalysed by 3-hydroxyacyl-[acyl-carrier-protein] dehydratase: 109804696, 109804876.
9) Enoylpimeloyl-[acp] methyl ester => Pimeloyl-[acyl-carrier protein] methyl ester. Enoylpimeloyl-[acp] methyl ester + NADPH + H+ <=> Pimeloyl-[acyl-carrier protein] methyl ester + NADP+ (R10122, EC 1.3.1.10). Catalysed by enoyl-[acyl-carrier protein] reductase I: MOD1, 109814288.
10) Pimeloyl-[acyl-carrier protein] methyl ester => Pimeloyl-[acyl-carrier protein]. Reaction R09725. No gene is listed for this step.

Further reactions
- 8-Amino-7-(carboxyamino)nonanoate => Dethiobiotin. 8-Amino-7-(carboxyamino)nonanoate + ATP <=> Dethiobiotin + ADP + Orthophosphate (R12934, EC 6.3.3.3). Catalysed by bifunctional dethiobiotin synthetase / spermidine---8-amino-7-oxononanoate transaminase: BIO1.
- 8-Amino-7-oxononanoate => 7,8-Diaminononanoate. Spermidine + 8-Amino-7-oxononanoate <=> N-(3-Aminopropyl)-4-aminobutanal + 7,8-Diaminononanoate (R13517, EC 2.6.1.127). Catalysed by bifunctional dethiobiotin synthetase / spermidine---8-amino-7-oxononanoate transaminase: BIO1.
- Biotin => Biotinyl-5'-AMP. ATP + Biotin <=> Diphosphate + Biotinyl-5'-AMP (R01074, EC 6.3.4.10, 6.3.4.11, 6.3.4.15, 6.3.4.9). Catalysed by biotin---protein ligase: 109794594.
- Biotinyl-5'-AMP => Holo-[carboxylase]. Biotinyl-5'-AMP + Apo-[carboxylase] <=> AMP + Holo-[carboxylase] (R05145, EC 6.3.4.10, 6.3.4.11, 6.3.4.15, 6.3.4.9). Catalysed by biotin---protein ligase: 109794594.

Modules complete in this genome
- Biotin biosynthesis, pimeloyl-ACP/CoA => biotin (M00123)
